Lipopolysaccharide biosynthesis - Malaciobacter marinus
KEGG pathway amar00540
Organism: Malaciobacter marinus (Prokaryotes > Bacteria > Campylobacterota > Malaciobacter)
The steps and any description are KEGG's general ones. This genome's genes are matched to them by orthology.
Class: Metabolism > Glycan biosynthesis and metabolism

[KDO2-lipid A biosynthesis, Raetz pathway, LpxL-LpxM type (module M00060, partly present)]
(1) UDP-N-acetyl-alpha-D-glucosamine => UDP-3-O-(3-hydroxytetradecanoyl)-N-acetylglucosamine. (3R)-3-Hydroxytetradecanoyl-[acyl-carrier protein] + UDP-N-acetyl-alpha-D-glucosamine <=> Acyl-carrier protein + UDP-3-O-(3-hydroxytetradecanoyl)-N-acetylglucosamine (R04567, EC 2.3.1.129). Catalysed by UDP-N-acetylglucosamine acyltransferase: lpxA (AMRN_2713).
(2) UDP-3-O-(3-hydroxytetradecanoyl)-N-acetylglucosamine => UDP-3-O-(3-hydroxytetradecanoyl)-D-glucosamine. UDP-3-O-(3-hydroxytetradecanoyl)-N-acetylglucosamine + H2O <=> UDP-3-O-(3-hydroxytetradecanoyl)-D-glucosamine + Acetate (R04587, EC 3.5.1.108). Catalysed by UDP-3-O-[3-hydroxymyristoyl] N-acetylglucosamine deacetylase: lpxC (AMRN_0351).
(3) UDP-3-O-(3-hydroxytetradecanoyl)-D-glucosamine => UDP-2,3-bis(3-hydroxytetradecanoyl)glucosamine. UDP-3-O-(3-hydroxytetradecanoyl)-D-glucosamine + (3R)-3-Hydroxytetradecanoyl-[acyl-carrier protein] <=> UDP-2,3-bis(3-hydroxytetradecanoyl)glucosamine + Acyl-carrier protein (R04550, EC 2.3.1.191). Catalysed by UDP-3-O-[3-hydroxymyristoyl] glucosamine N-acyltransferase: lpxD (AMRN_1443).
(4) UDP-2,3-bis(3-hydroxytetradecanoyl)glucosamine => Lipid X. UDP-2,3-bis(3-hydroxytetradecanoyl)glucosamine + H2O <=> UMP + Lipid X (R04549, EC 3.6.1.54). Catalysed by UDP-2,3-diacylglucosamine hydrolase: lpxH (AMRN_0826).
(5) UDP-2,3-bis(3-hydroxytetradecanoyl)glucosamine + Lipid X => Lipid A disaccharide. UDP-2,3-bis(3-hydroxytetradecanoyl)glucosamine + Lipid X <=> UDP + Lipid A disaccharide (R04606, EC 2.4.1.182). Catalysed by lipid-A-disaccharide synthase: lpxB (AMRN_2711).
(6) Lipid A disaccharide => 2,3,2'3'-Tetrakis(3-hydroxytetradecanoyl)-D-glucosaminyl-1,6-beta-D-glucosamine 1,4'-bisphosphate. ATP + Lipid A disaccharide <=> ADP + 2,3,2'3'-Tetrakis(3-hydroxytetradecanoyl)-D-glucosaminyl-1,6-beta-D-glucosamine 1,4'-bisphosphate (R04657, EC 2.7.1.130). Catalysed by tetraacyldisaccharide 4'-kinase: lpxK (AMRN_1537).
(7) 2,3,2'3'-Tetrakis(3-hydroxytetradecanoyl)-D-glucosaminyl-1,6-beta-D-glucosamine 1,4'-bisphosphate => 3-Deoxy-D-manno-octulosonyl-lipid IV(A). 2,3,2'3'-Tetrakis(3-hydroxytetradecanoyl)-D-glucosaminyl-1,6-beta-D-glucosamine 1,4'-bisphosphate + CMP-3-deoxy-D-manno-octulosonate <=> 3-Deoxy-D-manno-octulosonyl-lipid IV(A) + CMP (R04658, EC 2.4.99.12). Catalysed by 3-deoxy-D-manno-octulosonic-acid transferase: kdtA (AMRN_2277).
(8) 3-Deoxy-D-manno-octulosonyl-lipid IV(A) => KDO2-lipid IVA. 3-Deoxy-D-manno-octulosonyl-lipid IV(A) + CMP-3-deoxy-D-manno-octulosonate <=> KDO2-lipid IVA + CMP (R05074, EC 2.4.99.13). Catalysed by 3-deoxy-D-manno-octulosonic-acid transferase: kdtA.
(9) KDO2-lipid IVA => Lauroyl-KDO2-lipid IV(A). Dodecanoyl-[acyl-carrier protein] + KDO2-lipid IVA <=> Lauroyl-KDO2-lipid IV(A) + Acyl-carrier protein (R05146, EC 2.3.1.241). Catalysed by Kdo2-lipid IVA lauroyltransferase/acyltransferase: AMRN_1924.
(10) Lauroyl-KDO2-lipid IV(A) => KDO2-lipid A. Reaction R05075. No gene is listed for this step.

[Further reactions]
1-Dephospho-KDO2-lipid A => 1-PEtN-KDO2-lipid A. Phosphatidylethanolamine + 1-Dephospho-KDO2-lipid A <=> Diacylglycerol + 1-PEtN-KDO2-lipid A (R12202, EC 2.7.8.43). Catalysed by lipid A ethanolaminephosphotransferase: AMRN_1815.
Lipid IVB => Deacyl-lipid IVB. Lipid IVB + H2O <=> Deacyl-lipid IVB + (R)-3-Hydroxymyristic acid (R12198, EC 3.1.1.-). Catalysed by lipid A 3-O-deacylase: AMRN_1453.
2,3,2'3'-Tetrakis(3-hydroxytetradecanoyl)-D-glucosaminyl-1,6-beta-D-glucosamine 1,4'-bisphosphate => Deacyl-lipid IVA. 2,3,2'3'-Tetrakis(3-hydroxytetradecanoyl)-D-glucosaminyl-1,6-beta-D-glucosamine 1,4'-bisphosphate + H2O <=> Deacyl-lipid IVA + (R)-3-Hydroxymyristic acid (R12199, EC 3.1.1.-). Catalysed by lipid A 3-O-deacylase: AMRN_1453.
KDO2-lipid A => KDO2-lipid A 1-(2-aminoethyl diphosphate). Phosphatidylethanolamine + KDO2-lipid A <=> Diacylglycerol + KDO2-lipid A 1-(2-aminoethyl diphosphate) (R11555, EC 2.7.8.43). Catalysed by lipid A ethanolaminephosphotransferase: AMRN_1815.
KDO2-lipid A 1-(2-aminoethyl diphosphate) => KDO2-lipid A 1,4'-bis(2-aminoethyl diphosphate). Phosphatidylethanolamine + KDO2-lipid A 1-(2-aminoethyl diphosphate) <=> Diacylglycerol + KDO2-lipid A 1,4'-bis(2-aminoethyl diphosphate) (R11557, EC 2.7.8.43). Catalysed by lipid A ethanolaminephosphotransferase: AMRN_1815.
Octadecanoyl-[acyl-carrier protein] + H. pylori KDO2-lipid IVA <=> Stearoyl-KDO2-lipid IVA + Acyl-carrier protein (R12193, EC 2.3.1.-). Catalysed by Kdo2-lipid IVA lauroyltransferase/acyltransferase: AMRN_1924.
3-Deoxy-D-manno-octulosonyl-lipid IV(A) + CMP-3-deoxy-D-manno-octulosonate <=> Di[3-deoxy-D-manno-octulosonyl]-lipid IV(A) + CMP (R06285, EC 2.4.99.13). Catalysed by 3-deoxy-D-manno-octulosonic-acid transferase: kdtA.

[Other genes on the map]
waaC (AMRN_1925): heptosyltransferase I [K02841; EC 2.4.99.23]
waaF (AMRN_1906): heptosyltransferase II [K02843; EC 2.4.99.24]
